EMBL GEMs Thermus antranikianii DSM 12462: genome-scale metabolic model of Thermus antranikianii DSM 12462
Built automatically with CarveMe from the RefSeq genome (Machado et al. 2018, PMID 30192979).

The model has 1224 reactions, 911 metabolites and 587 genes. Metabolites by compartment: cytosol 732, periplasm 95, extracellular space 84.
The model file names no subsystems; reactions are grouped by the subsystem or pathway that their identifiers have in BiGG, VMH, KEGG or MetaCyc, so a group may be only a fragment of its pathway.

Subsystems (reactions, genes):
- Cofactor and Prosthetic Group Biosynthesis: 117, 90
- Glycerophospholipid metabolism: 103, 12
- Cell Envelope Biosynthesis: 90, 32
- Exchange and demand reactions: 90, 0
- Nucleotide Salvage Pathway: 83, 42
- Alternate Carbon Metabolism: 73, 59
- Transport, Inner Membrane: 62, 30
- Membrane Lipid Metabolism: 48, 21
- Transport: 39, 17
- Inorganic Ion Transport and Metabolism: 35, 16
- Arginine and proline metabolism: 32, 34
- Purine and Pyrimidine Biosynthesis: 23, 20
- Tyrosine, Tryptophan, and Phenylalanine Metabolism: 21, 23
- Glycolysis / Gluconeogenesis: 20, 31
- Valine, leucine, and isoleucine metabolism: 19, 17
- Transport, Outer Membrane Porin: 19, 0
- Transport, extracellular: 16, 9
- Citric Acid Cycle: 13, 19
- Reactions with no subsystem: 13, 10
- Methionine Metabolism: 12, 8
- Amino Acid Metabolism: 11, 9
- Vitamins and Cofactor Biosynthesis: 11, 10
- Glycine and Serine Metabolism: 11, 11
- Threonine and Lysine Metabolism: 10, 12
- Oxidative Phosphorylation: 10, 16
- Aromatic Compound degradation: 9, 3
- Folate Metabolism: 9, 7
- Histidine metabolism: 9, 13
- Pentose phosphate pathway: 9, 8
- 4 hydroxyphenylacetate catabolism: 8, 5
- Nucleotides and nucleic acids: 8, 4
- Aromatic Compounds Degradation, B Ketoadipate pathway: 8, 3
- Cysteine Metabolism: 8, 7
- Pyruvate metabolism: 7, 9
- Amino acids and related molecules: 7, 6
- Anaplerotic Reactions: 7, 7
- Lipids: 6, 4
- Lysine metabolism: 6, 5
- Pyrimidine metabolism: 6, 5
- Alanine and Aspartate Metabolism: 5, 6
- Carbohydrates and related molecules: 5, 3
- Central Metabolism: 5, 7
- NAD Metabolism: 5, 3
- Lysine biosynthesis: 4, 2
- Valine, leucine and isoleucine degradation: 4, 3
- Glyoxylate and dicarboxylate metabolism: 4, 7
- Fatty Acid Degradation: 3, 4
- Propanoate metabolism: 3, 4
- Butanoate metabolism: 3, 1
- Nucleotide Metabolism: 3, 3
- TCA cycle: 3, 5
- Methylglyoxal Metabolism: 3, 4
- Purine metabolism: 3, 3
- Fatty acid activation: 3, 3
- Membrane bioenergetics: 3, 2
- Glutamate metabolism: 3, 3
- Glucan Metabolism: 3, 1
- Mannan Metabolism: 3, 0
- Nucleotides: 2, 2
- Tryptophan metabolism: 2, 3
- Aromatic Compounds Degradation, Toluene Pathway: 2, 1
- Folate biosynthesis: 2, 2
- Riboflavin metabolism: 2, 1
- Respiratory chain: 2, 0
- Transport, Outer Membrane: 2, 0
- Energy Metabolism: 2, 2
- Galactose metabolism: 2, 1
- Glyoxylate Metabolism: 2, 1
- Calvin cycle/Pentose phosphate pathway: 2, 1
- Mannitol Metabolism: 2, 1
- Biomass and maintenance functions: 2, 2
- Gluconeogenesis: 2, 2
- Benzoate degradation: 1, 1
- Pyruvate Met: 1, 1
- Thiamine metabolism: 1, 1
- IMP Biosynthesis: 1, 2
- Redox Metabolism: 1, 1
- beta-Alanine metabolism: 1, 0
- Sulfur metabolism: 1, 1
- Other Amino Acid Metabolism: 1, 1
- Secondary transporters: 1, 0
- UTP/CTP de novo Synthesis: 1, 1
- Pyrimidine catabolism: 1, 1
- Cellulose Metabolism: 1, 1
- Fructose and mannose metabolism: 1, 1
- Wood Ljungadhl Pathway: 1, 1
- Phosphate and sulfur: 1, 0
- Iron uptake and metabolism: 1, 0
- Glycerolipid metabolism: 1, 0
- Nitrogen metabolism: 1, 1
- Tyrosine metabolism: 1, 1
- Glycine, serine, alanine, and threonine metabolism: 1, 1
- Citrate cycle (TCA cycle): 1, 1
- Channel-type facilitator: 1, 1
- Starch and sucrose metabolism: 1, 2
- Polyprenyl Metabolism: 1, 1
- Terpenoid backbone biosynthesis: 1, 1
- Photosynthesis: 1, 1
- 1 2 Propanediol Catabolism: 1, 1
- Inositol Metabolism: 1, 1
- Nicotinate and nicotinamide metabolism: 1, 1
- Other: 1, 0
- Photorespiration/Glyoxylate Degredation: 1, 1
- ATP-driven transport: 1, 3
- Carbon fixation: 1, 2
- Cofactor Metabolism: 1, 0
- Alanine, aspartate and glutamate metabolism: 1, 1
- SUCC transport: 1, 1
- Sulfur Cysteine and methionine metabolism: 1, 0
- Cofactor and Prosthetic Group Metabolism: 1, 3
- Aminosugar metabolism: 1, 1
- UREA CYCLE: 1, 0

Biomass reaction Biomass reaction: 0.000215957 10-Formyltetrahydrofolate + 0.497466 L-Alanine + 0.000215957 S-Adenosyl-L-methionine + 0.286451 L-Arginine + 0.233442 L-Asparagine + 0.233442 L-Aspartate + 52.4155 ATP + 0.00504062 Calcium + 0.00504062 Chloride + 0.000557809 Coenzyme A + 9.68419e-05 Co2+ + 0.129292 CTP + 0.000686609 Cu2+ + 0.0886878 L-Cysteine + 0.0253397 DATP + 0.0261638 DCTP + 0.0261638 DGTP + 0.0253397 DTTP + 0.000215957 Flavin adenine dinucleotide oxidized + 0.00650293 Fe2+ + 0.00756142 Fe3+ + 0.254849 L-Glutamine + 0.254849 L-Glutamate + 0.59329 Glycine + 0.208303 GTP + 47.0666 H2O + 0.0917461 L-Histidine + 0.281354 L-Isoleucine + 0.189029 Potassium + 0.436303 L-Leucine + 0.332324 L-Lysine + 0.148832 L-Methionine + 0.00840103 Magnesium + 0.000215957 5,10-Methylenetetrahydrofolate + 0.000669178 Mn2+ + 9.68419e-05 Menaquinol 8 + 0.00177318 Nicotinamide adenine dinucleotide + 0.000432883 Nicotinamide adenine dinucleotide phosphate + 0.179414 L-Phenylalanine + 0.214074 L-Proline + 0.000215957 Pyridoxal 5'-phosphate + 0.000215957 Riboflavin + 0.208977 L-Serine + 0.004201 Sulfate + 0.000215957 5,6,7,8-Tetrahydrofolate + 0.000215957 Thiamine diphosphate + 0.245675 L-Threonine + 0.0550478 L-Tryptophan + 0.133541 L-Tyrosine + 0.0968419 Undecaprenyl-diphospho-N-acetylmuramoyl-(N-acetylglucosamine)-L-ala-D-glu-meso-2,6-diaminopimeloyl-D-ala-D-ala + 0.139553 UTP + 0.409798 L-Valine + 0.000330231 Zinc => 52.2462 ADP + 52.2462 H+ + 52.242 Phosphate + 0.749462 Diphosphate